UDP-alpha-D-xylose biosynthesis in Antrodiella citrinella

Class: Nucleotide-sugar biosynthesis. Proteins placed by automatic annotation (unreviewed entries).

Sub-pathway: UDP-alpha-D-xylose from UDP-alpha-D-glucuronate
Step 1 of 1: UDP-glucuronate decarboxylase (EC 4.1.1.35). Genes: EUX98_g469 (A0A4S4N721)
  UDP-alpha-D-glucuronate + H(+) = UDP-alpha-D-xylose + CO2 [RHEA:23916]
